Organism: Shewanella polaris. Proteins placed by automatic annotation (unreviewed entries).

Sub-pathway: dTMP from thymine
Step 1 of 2: thymidine phosphorylase (EC 2.4.2.4); pyrimidine-nucleoside phosphorylase (EC 2.4.2.2). Genes: deoA (FH971_15035, A0A4Y5YI40)
  thymidine + phosphate = 2-deoxy-alpha-D-ribose 1-phosphate + thymine [RHEA:16037]

Pathway: dTMP biosynthesis via salvage pathway (pyrimidine metabolism) in Shewanella polaris.
